Organism: Bartonella schoenbuchensis m07a. Proteins placed by automatic annotation (unreviewed entries).

Member: glycerol-3-phosphate dehydrogenase [NAD(P)(+)] (EC 1.1.1.94); glycerol-3-phosphate dehydrogenase (NAD(+)) (EC 1.1.1.8). Genes: gpsA (m07a_11800, N6VHQ5)
  sn-glycerol 3-phosphate + NAD(+) = dihydroxyacetone phosphate + NADH + H(+) [RHEA:11092]
  sn-glycerol 3-phosphate + NADP(+) = dihydroxyacetone phosphate + NADPH + H(+) [RHEA:11096]

Pathway: glycerophospholipid metabolism (membrane lipid metabolism) in Bartonella schoenbuchensis m07a.
